# Butanoate metabolism - Rhodophyticola porphyridii
KEGG pathway rpoh00650
Organism: Rhodophyticola porphyridii (Prokaryotes > Bacteria > Alphaproteobacteria > Rhodophyticola)
Genes are placed on KEGG's reference pathway by orthology. The organism may not use every step.
Only part of this genome's gene assignments is listed here.
Class: Metabolism > Carbohydrate metabolism

Reactions:
- Acetoacetate <=> Acetoacetyl-CoA. Succinyl-CoA + Acetoacetate <=> Succinate + Acetoacetyl-CoA (R00410, EC 2.8.3.5). Catalysed by 3-oxoacid CoA-transferase subunit A: ABWH90_12320; 3-oxoacid CoA-transferase subunit B: ABWH90_12325.
- Succinate <=> Fumarate. Quinone + Succinate <=> Hydroquinone + Fumarate (R02164, EC 1.3.5.1). Catalysed by succinate dehydrogenase flavoprotein subunit: sdhA (ABWH90_12940); succinate dehydrogenase membrane anchor subunit: sdhD (ABWH90_12935).
- Pyruvate => (S)-2-Acetolactate. (S)-2-Acetolactate + CO2 <=> 2 Pyruvate (R00226, EC 2.2.1.6). Catalysed by acetolactate synthase I/III small subunit: ilvN (ABWH90_09065).
- Crotonoyl-CoA <=> (S)-3-Hydroxybutanoyl-CoA. (S)-3-Hydroxybutanoyl-CoA <=> Crotonoyl-CoA + H2O (R03026, EC 4.2.1.150). Catalysed by short-chain-enoyl-CoA hydratase: ABWH90_10275, ABWH90_16075.
- Poly-beta-hydroxybutyrate <=> (R)-3-((R)-3-Hydroxybutanoyloxy)butanoate. Poly-beta-hydroxybutyrate + H2O <=> Poly[(R)-3-hydroxybutanoate]x + (R)-3-((R)-3-Hydroxybutanoyloxy)butanoate (R05118, EC 3.1.1.75). Catalysed by poly(3-hydroxybutyrate) depolymerase: phaZ (ABWH90_02350).
